Glycerophospholipid metabolism in Clostridium sartagoforme AAU1

Class: Membrane lipid metabolism. Proteins placed by automatic annotation (unreviewed entries).

Member: glycerol-3-phosphate dehydrogenase [NAD(P)(+)] (EC 1.1.1.94); glycerol-3-phosphate dehydrogenase (NAD(+)) (EC 1.1.1.8). Genes: gpsA (A500_04906, R9CDL1)
  sn-glycerol 3-phosphate + NAD(+) = dihydroxyacetone phosphate + NADH + H(+) [RHEA:11092]
  sn-glycerol 3-phosphate + NADP(+) = dihydroxyacetone phosphate + NADPH + H(+) [RHEA:11096]
